Organism: Halorubrum saccharovorum. Proteins placed by automatic annotation (unreviewed entries).

Member: thymidylate synthase (EC 2.1.1.45). Genes: thyA (FK85_31785, A0A0F8D433)
  dUMP + (6R)-5,10-methylene-5,6,7,8-tetrahydrofolate = 7,8-dihydrofolate + dTMP [RHEA:12104]

Pathway: dTTP biosynthesis (pyrimidine metabolism) in Halorubrum saccharovorum.
